Proline degradation in Anatilimnocola aggregata ETA A8

Genome GCF_007747655.1 (Planctomycetota); 2 of 2 orthologous groups present.

- AdhE, Succinate-semialdehyde dehydrogenase (COG1012; EC 1.2.1.16): ETAA8_RS02820 (WP_145084581.1, 526 aa), ETAA8_RS03285 (WP_145084826.1, 473 aa), ETAA8_RS14645 (WP_145089445.1, 492 aa), ETAA8_RS18590 (WP_145091596.1, 1213 aa), ETAA8_RS23220 (WP_145094033.1, 509 aa), ETAA8_RS24280 (WP_145094604.1, 479 aa), ETAA8_RS28170 (WP_145096708.1, 506 aa), ETAA8_RS29350 (WP_145097370.1, 473 aa)
- PutA, Proline dehydrogenase (COG0506; EC 1.5.5.2): ETAA8_RS18590 (WP_145091596.1, 1213 aa)
